Organism: Erigeron canadensis
Source: MapMan bin assignment (PLAZA 5.0)

Arsenate reductase (1):
ECA233G5925

Arsenate reductase (4):
ECA240G0271, ECA238G3033, ECA246G2392, ECA238G1415

Glutathione-mediated detoxification (4):
ECA248G3460 ECA233G4462 ECA236G4241 ECA238G0788

Vacuolar sequestration (2):
ECA236G1584 ECA247G2825

MapMan bin: External stimuli response > toxic compounds > arsenic
Identifier: 26.7.2
Parent bin: External stimuli response > toxic compounds
Child terms with annotated genes: External stimuli response > toxic compounds > arsenic > arsenate reductase (ACR2) (1); External stimuli response > toxic compounds > arsenic > arsenate reductase (HAC) (4); External stimuli response > toxic compounds > arsenic > glutathione-mediated detoxification (4); External stimuli response > toxic compounds > arsenic > vacuolar sequestration (2)
